Pathway: Ubiquinone and other terpenoid-quinone biosynthesis - Streptomyces mirabilis
KEGG pathway smib00130
Organism: Streptomyces mirabilis (Prokaryotes > Bacteria > Actinomycetota > Streptomyces)
The steps and any description are KEGG's general ones. This genome's genes are matched to them by orthology.
Only part of this genome's gene assignments is listed here.
Class: Metabolism > Metabolism of cofactors and vitamins

Ubiquinone (UQ), also called coenzyme Q, and plastoquinone (PQ) are electron carriers in oxidative phosphorylation and photosynthesis, respectively. The quinoid nucleus of ubiquinone is derived from the shikimate pathway; 4-hydroxybenzoate is directly formed from chorismate in bacteria, while it can be formed from either chorismate or tyrosine in yeast. The following biosynthesis of terpenoid moiety involves reactions of prenylation, decarboxylation, and three hydroxylations alternating with three methylations. The order of these reactions are somewhat different between bacteria and yeast. Phylloquinone (vitamin K1), menaquinone (vitamin K2), and tocopherol (vitamin E) are fat-soluble vitamins. Phylloquinone is a compound present in all photosynthetic plants serving as a cofactor for photosystem I-mediated electron transport. Menaquinone is an obligatory component of the electron-transfer pathway in bacteria.

Menaquinone biosynthesis, futalosine pathway (module M00930, complete in this genome):
1. Chorismate => 3-[(1-Carboxyvinyl)oxy]benzoate. Chorismate <=> 3-[(1-Carboxyvinyl)oxy]benzoate + H2O (R10666, EC 4.2.1.151). Catalysed by chorismate dehydratase: SMIR_15275.
2. 3-[(1-Carboxyvinyl)oxy]benzoate => 6-Amino-6-deoxyfutalosine. S-Adenosyl-L-methionine + 3-[(1-Carboxyvinyl)oxy]benzoate + H2O <=> 6-Amino-6-deoxyfutalosine + L-Methionine + HCO3- (R10667, EC 2.5.1.120). Catalysed by aminodeoxyfutalosine synthase: mqnE (SMIR_15320).
3. 6-Amino-6-deoxyfutalosine => Futalosine. 6-Amino-6-deoxyfutalosine + H2O <=> Futalosine + Ammonia (R10695, EC 3.5.4.40). Catalysed by aminodeoxyfutalosine deaminase: SMIR_09175.
4. Futalosine => Dehypoxanthine futalosine. Futalosine + H2O <=> Dehypoxanthine futalosine + Hypoxanthine (R08587, EC 3.2.2.26). Catalysed by futalosine hydrolase: SMIR_20760.
5. Dehypoxanthine futalosine => Cyclic dehypoxanthine futalosine. Dehypoxanthine futalosine + S-Adenosyl-L-methionine <=> Cyclic dehypoxanthine futalosine + 5'-Deoxyadenosine + L-Methionine (R08588, EC 1.21.98.1). Catalysed by cyclic dehypoxanthinyl futalosine synthase: mqnC (SMIR_15260).
6. Cyclic dehypoxanthine futalosine => 1,4-Dihydroxy-6-naphthoate. Cyclic dehypoxanthine futalosine <=> 1,4-Dihydroxy-6-naphthoate + Glycerone (R08589, EC 4.1.99.29). Catalysed by 5,8-dihydroxy-2-naphthoate synthase: SMIR_20755.

Further reactions:
  2-Succinyl-5-enolpyruvyl-6-hydroxy-3-cyclohexene-1-carboxylate => (1R,6R)-6-Hydroxy-2-succinylcyclohexa-2,4-diene-1-carboxylate. 2-Succinyl-5-enolpyruvyl-6-hydroxy-3-cyclohexene-1-carboxylate <=> (1R,6R)-6-Hydroxy-2-succinylcyclohexa-2,4-diene-1-carboxylate + Pyruvate (R08166, EC 4.2.99.20). Catalysed by 2-succinyl-6-hydroxy-2,4-cyclohexadiene-1-carboxylate synthase: SMIR_09990.
  (1R,6R)-6-Hydroxy-2-succinylcyclohexa-2,4-diene-1-carboxylate => 2-Succinylbenzoate. 2-Succinylbenzoate + H2O <=> (1R,6R)-6-Hydroxy-2-succinylcyclohexa-2,4-diene-1-carboxylate (R04031, EC 4.2.1.113). Catalysed by o-succinylbenzoate synthase: menC (SMIR_23460).
  4-Hydroxybenzoate + all-trans-Polyprenyl diphosphate => 4-Hydroxy-3-polyprenylbenzoate. all-trans-Polyprenyl diphosphate + 4-Hydroxybenzoate <=> 4-Hydroxy-3-polyprenylbenzoate + Diphosphate (R05000, EC 2.5.1.39). Catalysed by 4-hydroxybenzoate polyprenyltransferase: SMIR_15335.
  2-Methoxy-6-all-trans-polyprenyl-1,4-benzoquinol => 5-Methoxy-2-methyl-3-(all-trans-polyprenyl)benzene-1,4-diol. S-Adenosyl-L-methionine + 2-Methoxy-6-all-trans-polyprenyl-1,4-benzoquinol <=> S-Adenosyl-L-homocysteine + 5-Methoxy-2-methyl-3-(all-trans-polyprenyl)benzene-1,4-diol (R09737, EC 2.1.1.201). Catalysed by demethylmenaquinone methyltransferase / 2-methoxy-6-polyprenyl-1,4-benzoquinol methylase: SMIR_15230.
  Demethylmenaquinol => Menaquinol. Demethylmenaquinol + S-Adenosyl-L-methionine <=> Menaquinol + S-Adenosyl-L-homocysteine (R09736, EC 2.1.1.163). Catalysed by demethylmenaquinone methyltransferase / 2-methoxy-6-polyprenyl-1,4-benzoquinol methylase: SMIR_15230.
  4-Hydroxy-3-polyprenylbenzoate => 2-Polyprenylphenol. 2-Polyprenylphenol + CO2 <=> 4-Hydroxy-3-polyprenylbenzoate (R04985, EC 4.1.1.98). Catalysed by 4-hydroxy-3-polyprenylbenzoate decarboxylase: SMIR_15340.
  Phylloquinone => Phylloquinol. Phylloquinone + NADH + H+ <=> Phylloquinol + NAD+ (R03816, EC 1.6.5.2). Catalysed by NAD(P)H dehydrogenase (quinone): SMIR_09575.
  Menaquinone => Menaquinol. Menaquinone + H+ + NADH <=> Menaquinol + NAD+ (R02964, EC 1.6.5.2). Catalysed by NAD(P)H dehydrogenase (quinone): SMIR_09575.
  2-Polyprenyl-6-methoxy-1,4-benzoquinone + S-Adenosyl-L-methionine <=> 2-Polyprenyl-3-methyl-6-methoxy-1,4-benzoquinone + S-Adenosyl-L-homocysteine (R08774). Catalysed by demethylmenaquinone methyltransferase / 2-methoxy-6-polyprenyl-1,4-benzoquinol methylase: SMIR_15230.

Modules complete in this genome:
  Menaquinone biosynthesis, futalosine pathway (M00930)
